Clusters of the STRING functional association network
Organism: Alistipes indistinctus YIT 12060
Each line gives the genes, then the name.

EHB92292.1, EHB92394.1, EHB92395.1, EHB91425.1, EHB91426.1, EHB91427.1, EHB91527.1 -> Mixed, incl. Protein serine/threonine kinase activity, and Clostripain family
EHB92921.1, EHB92931.1, EHB92571.1, EHB92572.1, EHB92573.1, EHB92251.1, EHB92296.1, EHB92297.1, EHB92326.1, EHB92107.1, gpmI, alaS, EHB91233.1 -> Mixed, incl. TPR repeat, and mRNA processing
EHB92326.1, EHB92107.1, gpmI, alaS, EHB91233.1 -> Mixed, incl. mRNA processing, and alanyl-tRNA aminoacylation
EHB92921.1, EHB92571.1, EHB92572.1, EHB92573.1, EHB92296.1, EHB92297.1 -> Mixed, incl. YqgF/RNase H-like domain, and UDP-glucuronate metabolic process
EHB92241.1, EHB92242.1, EHB92243.1, EHB92244.1, EHB92245.1 -> Mixed, incl. Sigma-70, region 4, and Putative DNA-binding domain superfamily
EHB93420.1, EHB92875.1, EHB92877.1, EHB92878.1, EHB92879.1, EHB92880.1, EHB92881.1, EHB92882.1, EHB92883.1, EHB92884.1, EHB92885.1, EHB92886.1, EHB92887.1, EHB92888.1, EHB92889.1, EHB92956.1, EHB92957.1, EHB92958.1, EHB92959.1, EHB92960.1, EHB92961.1, EHB92471.1, EHB92472.1, EHB92473.1, EHB92475.1, EHB92476.1, EHB92477.1, EHB92478.1, EHB92553.1, EHB92602.1, EHB92604.1, EHB92605.1, EHB92646.1, EHB92673.1, EHB92674.1, EHB92265.1, EHB91345.1, EHB91674.1, EHB91765.1, EHB92163.1, EHB92164.1 -> Mixed, incl. SusD family, and TonB-dependent outer membrane protein, SusC/RagA
EHB93420.1, EHB92875.1, EHB92877.1, EHB92878.1, EHB92879.1, EHB92880.1, EHB92881.1, EHB92882.1, EHB92883.1, EHB92884.1, EHB92885.1, EHB92886.1, EHB92887.1, EHB92888.1, EHB92889.1, EHB92956.1, EHB92957.1, EHB92958.1, EHB92959.1, EHB92960.1, EHB92961.1, EHB92471.1, EHB92472.1, EHB92473.1, EHB92475.1, EHB92476.1, EHB92477.1, EHB92478.1, EHB92553.1, EHB92646.1, EHB92265.1, EHB91345.1, EHB91674.1, EHB91765.1, EHB92163.1, EHB92164.1 -> Mixed, incl. SusD family, and TonB-dependent outer membrane protein, SusC/RagA
EHB93420.1, EHB92875.1, EHB92877.1, EHB92878.1, EHB92879.1, EHB92880.1, EHB92881.1, EHB92882.1, EHB92883.1, EHB92884.1, EHB92885.1, EHB92886.1, EHB92887.1, EHB92888.1, EHB92889.1, EHB92553.1, EHB92646.1, EHB91674.1, EHB91765.1, EHB92163.1, EHB92164.1 -> Mixed, incl. Glycosyl transferase family 2, and LruC domain
EHB93420.1, EHB92875.1, EHB92877.1, EHB92878.1, EHB92879.1, EHB92880.1, EHB92881.1, EHB92882.1, EHB92883.1, EHB92888.1, EHB92889.1, EHB92553.1, EHB92646.1, EHB91674.1, EHB92163.1, EHB92164.1 -> Mixed, incl. LruC domain, and Glycosyl transferase family 2
EHB92878.1, EHB92879.1, EHB92880.1, EHB92881.1, EHB92882.1, EHB92883.1, EHB92888.1, EHB92889.1, EHB92646.1, EHB92163.1 -> Mixed, incl. LruC domain, and Glycosyl transferase family 2
EHB92878.1, EHB92879.1, EHB92880.1, EHB92881.1, EHB92646.1 -> Glycosyl transferase 4-like domain, and Glycosyl transferase family 2
EHB92882.1, EHB92883.1, EHB92888.1, EHB92889.1, EHB92163.1 -> LruC domain, and Vitamin transport
EHB92956.1, EHB92957.1, EHB92958.1, EHB92959.1, EHB92960.1, EHB92961.1, EHB92475.1, EHB92476.1, EHB92477.1, EHB92478.1, EHB92265.1, EHB91345.1 -> SusD family, and TonB-dependent outer membrane protein, SusC/RagA
EHB92958.1, EHB92959.1, EHB92475.1, EHB92476.1, EHB92477.1, EHB92478.1, EHB91345.1 -> SusD family, and TonB-dependent outer membrane protein, SusC/RagA
EHB93427.1, EHB93144.1, ribH, EHB92568.1, EHB92578.1, EHB92618.1, folE, EHB92240.1, EHB91397.1, queE, EHB91938.1, EHB91988.1, ribBA, EHB92220.1, EHB92222.1 -> Riboflavin metabolic process, and Pteridine-containing compound biosynthetic process
EHB92602.1, EHB92604.1, EHB92605.1, EHB92673.1, EHB92674.1 -> Mixed, incl. Oxidoreductase activity, acting on CH or CH2 groups, disulfide as acceptor, and Primosome complex
ribH, EHB92568.1, EHB92240.1, EHB91988.1, ribBA, EHB92222.1 -> Riboflavin metabolic process
EHB92896.1, EHB92897.1, EHB92898.1, kdpA, kdpB, kdpC -> P-type potassium transmembrane transporter activity, and DNA binding HTH domain, Fis-type
EHB93511.1, EHB93513.1, EHB93514.1, EHB93515.1, EHB93516.1, EHB93517.1, EHB93518.1, EHB93519.1, EHB93520.1, EHB93522.1, EHB93523.1, EHB93434.1, EHB93435.1, EHB93436.1, EHB93437.1, EHB93003.1, EHB93004.1, EHB93005.1, EHB93006.1, EHB93007.1, EHB93008.1, EHB93009.1, EHB93010.1, EHB93011.1, EHB93012.1, EHB93013.1, EHB93014.1, EHB93015.1, EHB92968.1, EHB92969.1, EHB92970.1, EHB92891.1, EHB92579.1, EHB92598.1, EHB92599.1, EHB92601.1, gmhA, EHB92647.1, EHB92648.1, EHB92649.1, EHB92650.1, EHB92651.1, EHB92652.1, EHB92653.1, EHB92779.1, EHB92780.1, EHB92288.1, EHB91687.1, EHB91688.1, EHB92191.1, EHB91221.1, EHB91241.1, EHB91242.1, EHB91243.1, EHB91257.1, EHB91192.1, EHB91193.1 -> Mixed, incl. O-Antigen nucleotide sugar biosynthesis, and Glycosyltransferase activity
EHB93511.1, EHB93513.1, EHB93514.1, EHB93515.1, EHB93516.1, EHB93517.1, EHB93518.1, EHB93519.1, EHB93520.1, EHB93522.1, EHB93523.1, EHB93434.1, EHB93435.1, EHB93436.1, EHB93437.1, EHB93003.1, EHB93004.1, EHB93005.1, EHB93006.1, EHB93007.1, EHB93008.1, EHB93009.1, EHB93010.1, EHB93011.1, EHB93012.1, EHB93013.1, EHB93014.1, EHB93015.1, EHB92968.1, EHB92969.1, EHB92970.1, EHB92891.1, EHB92579.1, EHB92598.1, EHB92599.1, EHB92601.1, gmhA, EHB92779.1, EHB92780.1, EHB92288.1, EHB91687.1, EHB91688.1, EHB92191.1, EHB91221.1, EHB91241.1, EHB91242.1, EHB91243.1, EHB91257.1, EHB91192.1, EHB91193.1 -> Mixed, incl. Polysaccharide biosynthetic process, and Glycosyltransferase activity
EHB93511.1, EHB93513.1, EHB93514.1, EHB93515.1, EHB93516.1, EHB93517.1, EHB93518.1, EHB93519.1, EHB93520.1, EHB93522.1, EHB93523.1, EHB93434.1, EHB93435.1, EHB93436.1, EHB93437.1, EHB93003.1, EHB93004.1, EHB93005.1, EHB93006.1, EHB93007.1, EHB93008.1, EHB92969.1, EHB92891.1, EHB92579.1, EHB92598.1, EHB92599.1, EHB92601.1, gmhA, EHB92779.1, EHB92780.1, EHB92288.1, EHB91687.1, EHB91688.1, EHB92191.1, EHB91221.1, EHB91241.1, EHB91242.1, EHB91243.1, EHB91257.1, EHB91192.1, EHB91193.1 -> Mixed, incl. Glycosyltransferase activity, and O-Antigen nucleotide sugar biosynthesis
EHB93522.1, EHB93523.1, EHB93434.1, EHB93435.1, EHB93436.1, EHB93437.1, EHB93003.1, EHB93004.1, EHB93005.1, EHB93006.1, EHB93007.1, EHB93008.1, EHB92969.1, EHB92891.1, EHB92579.1, EHB92598.1, EHB92599.1, EHB92601.1, gmhA, EHB92779.1, EHB92780.1, EHB92288.1, EHB91687.1, EHB91688.1, EHB92191.1, EHB91221.1, EHB91241.1, EHB91242.1, EHB91243.1, EHB91257.1, EHB91192.1, EHB91193.1 -> Mixed, incl. Lipopolysaccharide biosynthesis, and Polyketide sugar unit biosynthesis
EHB93522.1, EHB93523.1, EHB93003.1, EHB93004.1, EHB93005.1, EHB93006.1, EHB93007.1, EHB93008.1, EHB92969.1, EHB92891.1, EHB92598.1, EHB92599.1, EHB92601.1, gmhA, EHB92779.1, EHB92780.1, EHB91687.1, EHB91688.1, EHB91221.1, EHB91257.1, EHB91192.1, EHB91193.1 -> Mixed, incl. Polyketide sugar unit biosynthesis, and Lipopolysaccharide biosynthesis
EHB93522.1, EHB93523.1, EHB93008.1, EHB92969.1, EHB92891.1, EHB91687.1, EHB91688.1, EHB91221.1, EHB91257.1, EHB91192.1, EHB91193.1 -> Mixed, incl. Polyketide sugar unit biosynthesis, and UDP-glucuronic acid decarboxylase
EHB92969.1, EHB91221.1, EHB91257.1, EHB91192.1, EHB91193.1 -> Polyketide sugar unit biosynthesis
EHB93003.1, EHB93004.1, EHB93005.1, EHB93006.1, gmhA -> GHMP kinases C terminal , and Histidinol-phosphate phosphatase
EHB93434.1, EHB93435.1, EHB93436.1, EHB93437.1, EHB92288.1, EHB92191.1 -> Glucan metabolic process, and Starch synthase catalytic domain
EHB93515.1, EHB93516.1, EHB93517.1, EHB93518.1, EHB93519.1, EHB93520.1 -> Mixed, incl. Glycosyl transferases group 1, and EpsG family
EHB93011.1, EHB93012.1, EHB93013.1, EHB93014.1, EHB93015.1 -> Mixed, incl. PglD, N-terminal, and DegT/DnrJ/EryC1/StrS aminotransferase
EHB92647.1, EHB92648.1, EHB92649.1, EHB92650.1, EHB92651.1, EHB92652.1 -> Mixed, incl. DegT/DnrJ/EryC1/StrS aminotransferase family, and UDP binding domain
bioA, EHB93348.1, thiG, thiE, EHB93351.1, mqnA, kbl, mtaD, EHB93095.1, EHB93119.1, EHB93120.1, EHB93121.1, thiL, thiC, EHB92574.1, EHB92620.1, EHB92657.1, EHB92719.1, EHB92738.1, EHB92739.1, EHB92741.1, EHB92742.1, EHB92263.1, EHB92293.1, EHB92310.1, menG, EHB92313.1, EHB92314.1, EHB92315.1, menA, EHB91365.1, bioD, bioB, EHB91579.1, bioC, EHB91624.1, EHB91625.1, mqnD, EHB91627.1, EHB91785.1, EHB91818.1, thiL-2, EHB92187.1 -> Mixed, incl. Ubiquinone and other terpenoid-quinone biosynthesis, and Sulfur compound biosynthetic process
bioA, kbl, EHB93119.1, EHB93120.1, EHB93121.1, EHB92719.1, EHB92738.1, EHB92739.1, EHB92741.1, EHB92742.1, EHB92310.1, menG, EHB92313.1, EHB92314.1, EHB92315.1, menA, EHB91365.1, bioD, bioB, bioC, EHB91624.1, EHB91625.1, EHB92187.1 -> Mixed, incl. Biotin metabolism, and Glycine, serine and threonine metabolism
bioA, kbl, EHB93119.1, EHB93120.1, EHB93121.1, EHB92719.1, EHB91365.1, bioD, bioB, bioC, EHB91624.1, EHB91625.1, EHB92187.1 -> Mixed, incl. Biotin biosynthesis, and Aminotransferase, class I/classII
bioA, bioD, bioB, bioC, EHB91624.1, EHB91625.1 -> Biotin biosynthesis, and Aminotransferase, class-II, pyridoxal-phosphate binding site
EHB93427.1, EHB92578.1, EHB92618.1, folE, EHB91397.1, queE -> Pteridine-containing compound biosynthetic process, and Queuosine metabolic process
EHB92310.1, menG, EHB92313.1, EHB92314.1, EHB92315.1, menA -> Mixed, incl. Menaquinone biosynthesis, and Dipeptidase
EHB93348.1, thiG, thiE, EHB93351.1, mqnA, thiL, thiC, EHB92574.1, EHB92620.1, EHB92657.1, EHB92263.1, EHB92293.1, EHB91579.1, mqnD, EHB91627.1, EHB91785.1, EHB91818.1, thiL-2 -> Thiamine metabolic process, and Ubiquinone and other terpenoid-quinone biosynthesis
mqnA, EHB92620.1, EHB92293.1, EHB91579.1, mqnD, EHB91627.1 -> Ubiquinone and other terpenoid-quinone biosynthesis
thiG, thiE, EHB93351.1, thiC, EHB92263.1, EHB91818.1 -> Thiamine diphosphate metabolic process, and ThiF/MoeB/HesA family
EHB93370.1, EHB93371.1, EHB93373.1, EHB93374.1, EHB93175.1, EHB93176.1, cysQ, mgsA, EHB92991.1, EHB92992.1, EHB92865.1, EHB92951.1, EHB92498.1, EHB92499.1, EHB92564.1, EHB92565.1, lgt, asnA, lnt, EHB92824.1, EHB91583.1, EHB91613.1, EHB91614.1, EHB91615.1, EHB91616.1, EHB91617.1, EHB91618.1, EHB91620.1, EHB91621.1 -> Mostly uncharacterized, incl. Cell death, and Lipoprotein metabolic process
